Glycine, serine and threonine metabolism in Elizabethkingia miricola
Subsystem of 172045.13 (emmamglass/ProbioticsAndWomensHealth), a genome-scale metabolic model of Elizabethkingia miricola. It holds 30 reactions and 43 genes.
The model file names no subsystems; reactions are grouped by the subsystem or pathway that their identifiers have in BiGG, VMH, KEGG or MetaCyc, so a group may be only a fragment of its pathway.
The model names genes by KEGG entries, such as vsh:BSZ05_20300. These are probably homologs, not this organism's own genes.

1. D-Serine Ammonia-Lyase (rxn32727_c), EC 4.3.1.18
   D-Serine => NH3 + Pyruvate  (cytosol)
   Genes: vsh:BSZ05_20300

2. Phosphoglycerate Dehydrogenase (rxn31801_c), EC 1.1.1.95
   3-Phosphoglycerate + NAD <=> 3-Phosphonooxypyruvate + NADH + H+  (cytosol)
   Genes: fmg:HYN48_02765 or elz:FCS00_11765 or ego:BBD34_01095 or elz:FCS00_00720

3. 3Php Transaminase (rxn20630_c), EC 2.6.1.52
   phosphoserine + 2-Oxoglutarate <=> L-Glutamate + 3-Phosphonooxypyruvate  (cytosol)
   Genes: ego:BBD34_01090

4. L-2,4-diaminobutyrate:2-oxoglutarate 4-aminotransferase (rxn04786_c), EC 2.6.1.-, 2.6.1.76
   L-Glutamate + L-Aspartate4-semialdehyde <=> 2-Oxoglutarate + L-2,4-Diaminobutyrate  (cytosol)
   Genes: mmob:F6R98_00885

5. L-2,4-diaminobutanoate carboxy-lyase (rxn07465_c), EC 4.1.1.86
   L-2,4-Diaminobutyrate + H+ => CO2 + 1,3-Propanediamine  (cytosol)
   Genes: elz:FCS00_19680

6. N2-acetyl-L-2,4-diaminobutanoate amidohydrolase (rxn16642_c), EC 3.5.1.-, 3.5.1.125
   H2O + (2S)-2-acetamido-4-aminobutanoate <=> Acetate + L-2,4-Diaminobutyrate  (cytosol)
   Genes: daa:AKL17_0185

7. Aspartate Kinase (rxn27724_c), EC 2.7.2.4
   ATP + L-Aspartate <=> 4-Phospho-L-aspartate + ADP  (cytosol)
   Genes: elz:FCS00_16395 or ego:BBD34_07365 or elz:FCS00_19890 or elz:FCS00_15540

8. Aspartate-Semialdehyde Dehydrogenase (rxn33374_c), EC 1.2.1.11
   NADPH + H+ + 4-Phospho-L-aspartate <=> L-Aspartate4-semialdehyde + NADP + Phosphate  (cytosol)
   Genes: elz:FCS00_11905 or kci:CKCE_0405

9. Homoserine Dehydrogenase (rxn27933_c), EC 1.1.1.3
   L-Homoserine + NAD <=> NADH + H+ + L-Aspartate4-semialdehyde  (cytosol)
   Genes: ego:BBD34_07365 or elz:FCS00_19890

10. Homoserine Dehydrogenase (rxn27932_c), EC 1.1.1.3
   NADP + L-Homoserine <=> NADPH + H+ + L-Aspartate4-semialdehyde  (cytosol)
   Genes: ego:BBD34_07365 or elz:FCS00_19890

11. Rxn0-5234.M.Chlamyexp.L-Allo-Threonine (rxn38981_c), EC 4.1.2.48, 4.1.2.49, 4.1.2.5
   L-Allothreonine <=> Glycine + Acetaldehyde  (cytosol)
   Genes: elz:FCS00_19230 or elz:FCS00_14965

12. Threonine Aldolase (rxn35214_c), EC 4.1.2.5
   L-Threonine <=> Glycine + Acetaldehyde  (cytosol)
   Genes: elz:FCS00_19230 or elz:FCS00_14965

13. Acetyl-Coa:Glycine C-Acetyltransferase (rxn35211_c), EC 2.3.1.29
   Acetyl-CoA + Glycine <=> L-2-Amino-acetoacetate + CoA  (cytosol)
   Genes: ego:BBD34_02145 or elb:VO54_00307

14. L-Threonine:NAD+ oxidoreductase (rxn33043_c), EC 1.1.1.103
   NAD + L-Threonine <=> NADH + H+ + L-2-Amino-acetoacetate  (cytosol)
   Genes: spib:G8759_17270

15. 5,10-Methylenetetrahydrofolate:glycine hydroxymethyltransferase (rxn38130_c), EC 2.1.2.1
   L-Serine + Tetrahydrofolate <=> H2O + Glycine + 5-10-Methylenetetrahydrofolate  (cytosol)
   Genes: aji:C0Z10_10315 or een:BBD30_10080

16. Glycine-Cleavage Complex (Lipoylprotein), Mitochondrial (rxn30384_c), EC 1.4.4.2
   Glycine + H+ + Lipoylprotein <=> CO2 + S-Aminomethyldihydrolipoylprotein  (cytosol)
   Genes: elz:FCS00_18190

17. S-Aminomethyldihydrolipoylprotein:(6S)-Tetrahydrofolate Aminomethyltransferase (Ammonia-Forming) (rxn06600_c), EC 2.1.2.10
   S-Aminomethyldihydrolipoylprotein + Tetrahydrofolate <=> NH3 + 5-10-Methylenetetrahydrofolate + Dihydrolipolprotein  (cytosol)
   Genes: elz:FCS00_00750

18. dihydrolipoylprotein:NAD+ oxidoreductase (rxn30386_c), EC 1.8.1.4
   Dihydrolipolprotein + NAD <=> Lipoylprotein + NADH + H+  (cytosol)
   Genes: ctak:4412677_02135 or elz:FCS00_06615 or ego:BBD34_01120 or eao:BD94_2540 or ctak:4412677_02126

19. R09800 (rxn16641_c), EC 3.5.4.44
   Ectoine + H2O <=> (2S)-2-acetamido-4-aminobutanoate  (cytosol)
   Genes: nno:NONO_c26800

20. Creatine amidinohydrolase (rxn01142_c), EC 3.5.3.3
   Creatine + H2O => Urea + Sarcosine  (cytosol)
   Genes: cfn:CFAL_02435

21. SARCOX-RXN (rxn31075_c), EC 1.5.3.1
   Sarcosine + H2O + O2 => Glycine + Formaldehyde + H2O2  (cytosol)
   Genes: emx:FKV68_08740

22. ATP:L-homoserine O-phosphotransferase (rxn38153_c), EC 2.7.1.39
   ATP + L-Homoserine => O-Phospho-L-homoserine + ADP + H+  (cytosol)
   Genes: hsw:Hsw_PA0101 or elz:FCS00_19885

23. O-Phospho-L-homoserine phospho-lyase (adding water) (rxn31088_c), EC 4.2.3.1, 4.2.99.2
   H2O + O-Phospho-L-homoserine => Phosphate + L-Threonine  (cytosol)
   Genes: elz:FCS00_19880

24. L-serine dehydratase (rxn30143_c), EC 4.3.1.19
   L-Threonine => NH3 + 2-Oxobutyrate  (cytosol)
   Genes: elz:FCS00_14120

25. L-O-Phosphoserine phosphohydrolase (rxn30983_c), EC 3.1.3.3
   H2O + phosphoserine => Phosphate + L-Serine  (cytosol)
   Genes: pcat:Pcatena_05720

26. L-Serine Hydro-Lyase (Adding Hydrogen Sulfide, L-Cysteine-Forming) (rxn05909_c), EC 4.2.1.22
   H2S + L-Serine + H+ <=> L-Cysteine + H2O  (cytosol)
   Genes: elz:FCS00_18115 or elz:FCS00_05625

27. CYSTATHIONINE-BETA-SYNTHASE-RXN (rxn30635_c), EC 4.2.1.22
   Homocysteine + L-Serine <=> (2R)-2-azaniumyl-4-{[(2R)-2-azaniumyl-2-carboxylatoethyl]sulfanyl}butanoate + H2O  (cytosol)
   Genes: elz:FCS00_18115 or elz:FCS00_05625

28. Tryptophan Synthase (rxn33994_c), EC 4.2.1.20
   L-Serine + Indoleglycerol phosphate <=> H2O + L-Tryptophan + Glyceraldehyde3-phosphate  (cytosol)
   Genes: elz:FCS00_00420 or elz:FCS00_00415

29. L-Serine Ammonia-Lyase (rxn32961_c), EC 4.2.1.13, 4.3.1.17, 4.3.1.19
   L-Serine => NH3 + Pyruvate  (cytosol)
   Genes: elz:FCS00_14120 or egm:AYC65_03175

30. Cdp-Diacylglycerol:L-Serine 3-Phosphatidyltransferase (rxn06044_c), EC 2.7.8.8
   L-Serine + CDP-diacylglycerol <=> ps_BS + CMP + H+  (cytosol)
   Genes: elz:FCS00_08515